MapMan bin: Protein biosynthesis > ribosome biogenesis > rRNA biosynthesis
Species: Chlamydomonas reinhardtii
Database: MapMan bin assignment (PLAZA 5.0)
Identifier: 17.1.1
Parent bin: Protein biosynthesis > ribosome biogenesis
Child terms with annotated genes: Protein biosynthesis > ribosome biogenesis > rRNA biosynthesis > rRNA transcription (3); Protein biosynthesis > ribosome biogenesis > rRNA biosynthesis > post-transcriptional rRNA modification (13); Protein biosynthesis > ribosome biogenesis > rRNA biosynthesis > rRNA processing factor (APUM23) (1); Protein biosynthesis > ribosome biogenesis > rRNA biosynthesis > rRNA processing factor (RRP1) (1); Protein biosynthesis > ribosome biogenesis > rRNA biosynthesis > RNA helicase (ROK1) (1); Protein biosynthesis > ribosome biogenesis > rRNA biosynthesis > RNA endonuclease (FCF1) (1); Protein biosynthesis > ribosome biogenesis > rRNA biosynthesis > ITS1 rRNA removal (3); Protein biosynthesis > ribosome biogenesis > rRNA biosynthesis > ITS2 rRNA removal (2)

Protein biosynthesis > ribosome biogenesis > rRNA biosynthesis > rRNA transcription (3):
CHLRE_01g032250v5 CHLRE_04g218300v5 CHLRE_06g275100v5

Protein biosynthesis > ribosome biogenesis > rRNA biosynthesis > post-transcriptional rRNA modification (13):
CHLRE_09g398104v5, CHLRE_10g467100v5, CHLRE_06g249250v5, CHLRE_03g172950v5, CHLRE_05g237700v5, CHLRE_01g042900v5, CHLRE_10g441400v5, CHLRE_12g525200v5, CHLRE_17g729050v5, CHLRE_07g323550v5, CHLRE_02g077300v5, CHLRE_13g567850v5, CHLRE_02g095121v5

Protein biosynthesis > ribosome biogenesis > rRNA biosynthesis > rRNA processing factor (APUM23) (1):
CHLRE_16g649600v5

Protein biosynthesis > ribosome biogenesis > rRNA biosynthesis > rRNA processing factor (RRP1) (1):
CHLRE_01g019200v5

Protein biosynthesis > ribosome biogenesis > rRNA biosynthesis > RNA helicase (ROK1) (1):
CHLRE_05g238900v5

Protein biosynthesis > ribosome biogenesis > rRNA biosynthesis > RNA endonuclease (FCF1) (1):
- CHLRE_16g679450v5 (uncharacterized protein)

Protein biosynthesis > ribosome biogenesis > rRNA biosynthesis > ITS1 rRNA removal (3):
- CHLRE_02g095400v5 (uncharacterized protein)
- CHLRE_06g248800v5 (uncharacterized protein)
- CHLRE_01g031750v5 (uncharacterized protein)

Protein biosynthesis > ribosome biogenesis > rRNA biosynthesis > ITS2 rRNA removal (2):
CHLRE_12g528950v5, CHLRE_01g002201v5
